Tricarboxylic acid cycle in Atlantisia rogersi

Class: Carbohydrate metabolism. Proteins placed by automatic annotation (unreviewed entries).

Sub-pathway: isocitrate from oxaloacetate
Step 1 of 2: citrate synthase (unknown stereospecificity) (EC 2.3.3.16); citrate (Si)-synthase (EC 2.3.3.1). Genes: Cs (ATLROG_R11917, A0A7L3WTG2)
  oxaloacetate + acetyl-CoA + H2O = citrate + CoA + H(+) [RHEA:16845]
Step 2 of 2: aconitate hydratase (EC 4.2.1.3). Genes: Aco2 (ATLROG_R01655, A0A7L3WLX4)
  citrate = D-threo-isocitrate [RHEA:10336]

Sub-pathway: succinate from succinyl-CoA (ligase route)
Step 1 of 1: succinate--CoA ligase (ADP-forming) (EC 6.2.1.5). Genes: Sucla2 (ATLROG_R03866, A0A7L3WWG7)
  succinate + ATP + CoA = succinyl-CoA + ADP + phosphate [RHEA:17661]
Step 1 of 1: succinate--CoA ligase (GDP-forming) (EC 6.2.1.4). Genes: Suclg2 (ATLROG_R12849, A0A7L3WYG8)
  GTP + succinate + CoA = succinyl-CoA + GDP + phosphate [RHEA:22120]

Sub-pathway: fumarate from succinate (eukaryal route)
Step 1 of 1: succinate dehydrogenase (EC 1.3.5.1). Genes: Sdhb (ATLROG_R12172, A0A7L3WT95)
  a quinone + succinate = fumarate + a quinol [RHEA:40523]

Sub-pathway: (S)-malate from fumarate
Step 1 of 1: fumarate hydratase (EC 4.2.1.2). Genes: Fh (ATLROG_R09791, A0A7L3WCU8)
  (S)-malate = fumarate + H2O [RHEA:12460]
